Pathway: Biosynthesis of unsaturated fatty acids - Nonomuraea gerenzanensis
KEGG pathway ngn01040
Organism: Nonomuraea gerenzanensis (Prokaryotes > Bacteria > Actinomycetota > Nonomuraea)
The steps and any description are KEGG's general ones. This genome's genes are matched to them by orthology.
Only part of this genome's gene assignments is listed here.
Class: Metabolism > Lipid metabolism

Reactions
- Palmitoyl-CoA => Hexadecanoic acid. Palmitoyl-CoA + H2O <=> CoA + Hexadecanoic acid (R01274, EC 3.1.2.20). Catalysed by acyl-CoA thioesterase II: tesB (LCN96_49115).
